Pentose phosphate pathway in Carbonactinospora thermoautotrophica

Class: Carbohydrate degradation. Proteins placed by automatic annotation (unreviewed entries).

Sub-pathway: D-glyceraldehyde 3-phosphate and beta-D-fructose 6-phosphate from D-ribose 5-phosphate and D-xylulose 5-phosphate (non-oxidative stage)
Step 2 of 3: transaldolase (EC 2.2.1.2). Genes: tal (LI90_1548, A0A132MPY5), tal (LI90_4410, A0A132MRE8)
  D-sedoheptulose 7-phosphate + D-glyceraldehyde 3-phosphate = D-erythrose 4-phosphate + beta-D-fructose 6-phosphate [RHEA:17053]

Sub-pathway: D-ribulose 5-phosphate from D-glucose 6-phosphate (oxidative stage)
Step 1 of 3: glucose-6-phosphate dehydrogenase (NADP(+)) (EC 1.1.1.49); glucose-6-phosphate dehydrogenase [NAD(P)(+)] (EC 1.1.1.363). Genes: zwf (LI90_1546, A0A132MPW4)
  D-glucose 6-phosphate + NADP(+) = 6-phospho-D-glucono-1,5-lactone + NADPH + H(+) [RHEA:15841]
Step 2 of 3: 6-phosphogluconolactonase (EC 3.1.1.31). Genes: pgl (LI90_4404, A0A132MHJ6), pgl (LI90_1544, A0A132MPW1)
  6-phospho-D-glucono-1,5-lactone + H2O = 6-phospho-D-gluconate + H(+) [RHEA:12556]
Step 3 of 3: phosphogluconate dehydrogenase (NADP(+)-dependent, decarboxylating) (EC 1.1.1.44). Genes: LI90_4438 (A0A132MRS3)
  6-phospho-D-gluconate + NADP(+) = D-ribulose 5-phosphate + CO2 + NADPH [RHEA:10116]
